L-valine biosynthesis in Candidatus Blochmanniella floridana

Class: Amino-acid biosynthesis. Proteins placed by automatic annotation (unreviewed entries).

Sub-pathway: L-valine from pyruvate
Step 1 of 4: acetolactate synthase (EC 2.2.1.6). Genes: ilvG (Bfl593, Q7VRL5)
  2 pyruvate + H(+) = (2S)-2-acetolactate + CO2 [RHEA:25249]
Step 4 of 4: branched-chain-amino-acid transaminase (EC 2.6.1.42). Genes: ilvE (Bfl591, Q7VRL7)
  L-valine + 2-oxoglutarate = 3-methyl-2-oxobutanoate + L-glutamate [RHEA:24813]
  L-leucine + 2-oxoglutarate = 4-methyl-2-oxopentanoate + L-glutamate [RHEA:18321]
  L-isoleucine + 2-oxoglutarate = (S)-3-methyl-2-oxopentanoate + L-glutamate [RHEA:24801]
